Organism: Thermoanaerobacter brockii subsp. finnii Ako-1. Proteins placed by automatic annotation (unreviewed entries).

Sub-pathway: IMP from 5-formamido-1-(5-phospho-D-ribosyl)imidazole-4-carboxamide
Step 1 of 1: IMP cyclohydrolase (EC 3.5.4.10); phosphoribosylaminoimidazolecarboxamide formyltransferase (EC 2.1.2.3). Genes: purH (Thebr_1749, E8UVV9)
  IMP + H2O = 5-formamido-1-(5-phospho-D-ribosyl)imidazole-4-carboxamide [RHEA:18445]
  (6R)-10-formyltetrahydrofolate + 5-amino-1-(5-phospho-beta-D-ribosyl)imidazole-4-carboxamide = 5-formamido-1-(5-phospho-D-ribosyl)imidazole-4-carboxamide + (6S)-5,6,7,8-tetrahydrofolate [RHEA:22192]

Sub-pathway: N(1)-(5-phospho-D-ribosyl)glycinamide from 5-phospho-alpha-D-ribose 1-diphosphate
Step 1 of 2: amidophosphoribosyltransferase (EC 2.4.2.14). Genes: purF (Thebr_1752, E8UVW2)
  5-phospho-beta-D-ribosylamine + L-glutamate + diphosphate = 5-phospho-alpha-D-ribose 1-diphosphate + L-glutamine + H2O [RHEA:14905]
Step 2 of 2: phosphoribosylamine--glycine ligase (EC 6.3.4.13). Genes: purD (Thebr_1748, E8UVV8)
  5-phospho-beta-D-ribosylamine + glycine + ATP = N(1)-(5-phospho-beta-D-ribosyl)glycinamide + ADP + phosphate + H(+) [RHEA:17453]

Sub-pathway: N(2)-formyl-N(1)-(5-phospho-D-ribosyl)glycinamide from N(1)-(5-phospho-D-ribosyl)glycinamide (10-formyl THF route)
Step 1 of 1: phosphoribosylglycinamide formyltransferase 1 (EC 2.1.2.2). Genes: purN (Thebr_1750, E8UVW0)
  N(1)-(5-phospho-beta-D-ribosyl)glycinamide + (6R)-10-formyltetrahydrofolate = N(2)-formyl-N(1)-(5-phospho-beta-D-ribosyl)glycinamide + (6S)-5,6,7,8-tetrahydrofolate + H(+) [RHEA:15053]

Sub-pathway: 5-amino-1-(5-phospho-D-ribosyl)imidazole from N(2)-formyl-N(1)-(5-phospho-D-ribosyl)glycinamide
Step 1 of 2: phosphoribosylformylglycinamidine synthase (EC 6.3.5.3). Genes: purL (Thebr_1753, E8UVW3), purS (Thebr_1755, E8UVW5)
  N(2)-formyl-N(1)-(5-phospho-beta-D-ribosyl)glycinamide + L-glutamine + ATP + H2O = 2-formamido-N(1)-(5-O-phospho-beta-D-ribosyl)acetamidine + L-glutamate + ADP + phosphate + H(+) [RHEA:17129]
Step 1 of 2: phosphoribosylformylglycinamidine synthase (EC 6.3.5.3); glutaminase (EC 3.5.1.2). Genes: purQ (Thebr_1754, E8UVW4)
  N(2)-formyl-N(1)-(5-phospho-beta-D-ribosyl)glycinamide + L-glutamine + ATP + H2O = 2-formamido-N(1)-(5-O-phospho-beta-D-ribosyl)acetamidine + L-glutamate + ADP + phosphate + H(+) [RHEA:17129]
  L-glutamine + H2O = L-glutamate + NH4(+) [RHEA:15889]
Step 2 of 2: phosphoribosylformylglycinamidine cyclo-ligase (EC 6.3.3.1). Genes: purM (Thebr_1751, E8UVW1)
  2-formamido-N(1)-(5-O-phospho-beta-D-ribosyl)acetamidine + ATP = 5-amino-1-(5-phospho-beta-D-ribosyl)imidazole + ADP + phosphate + H(+) [RHEA:23032]

Sub-pathway: 5-amino-1-(5-phospho-D-ribosyl)imidazole-4-carboxylate from 5-amino-1-(5-phospho-D-ribosyl)imidazole (N5-CAIR route)
Step 1 of 2: 5-(carboxyamino)imidazole ribonucleotide synthase (EC 6.3.4.18). Genes: purK (Thebr_1849, E8UWD3)
  5-amino-1-(5-phospho-beta-D-ribosyl)imidazole + hydrogencarbonate + ATP = 5-carboxyamino-1-(5-phospho-D-ribosyl)imidazole + ADP + phosphate + 2 H(+) [RHEA:19317]
Step 2 of 2: 5-(carboxyamino)imidazole ribonucleotide mutase (EC 5.4.99.18). Genes: purE (Thebr_1757, E8UVW7), purE (Thebr_1848, E8UWD2)
  5-carboxyamino-1-(5-phospho-D-ribosyl)imidazole + H(+) = 5-amino-1-(5-phospho-D-ribosyl)imidazole-4-carboxylate [RHEA:13193]

Sub-pathway: 5-amino-1-(5-phospho-D-ribosyl)imidazole-4-carboxamide from 5-amino-1-(5-phospho-D-ribosyl)imidazole-4-carboxylate
Step 1 of 2: phosphoribosylaminoimidazolesuccinocarboxamide synthase (EC 6.3.2.6). Genes: purC (Thebr_1756, E8UVW6)
  5-amino-1-(5-phospho-D-ribosyl)imidazole-4-carboxylate + L-aspartate + ATP = (2S)-2-[5-amino-1-(5-phospho-beta-D-ribosyl)imidazole-4-carboxamido]succinate + ADP + phosphate + 2 H(+) [RHEA:22628]
Step 2 of 2: adenylosuccinate lyase (EC 4.3.2.2). Genes: Thebr_1212 (E8USZ6)
  N(6)-(1,2-dicarboxyethyl)-AMP = fumarate + AMP [RHEA:16853]
  (2S)-2-[5-amino-1-(5-phospho-beta-D-ribosyl)imidazole-4-carboxamido]succinate = 5-amino-1-(5-phospho-beta-D-ribosyl)imidazole-4-carboxamide + fumarate [RHEA:23920]

Pathway: IMP biosynthesis via de novo pathway (purine metabolism) in Thermoanaerobacter brockii subsp. finnii Ako-1.
